Pyridoxine 5'-phosphate biosynthesis in Candidatus Methylacidithermus pantelleriae

Class: Cofactor biosynthesis. Proteins placed by automatic annotation (unreviewed entries).

Sub-pathway: pyridoxine 5'-phosphate from D-erythrose 4-phosphate
Step 5 of 5: pyridoxine 5'-phosphate synthase (EC 2.6.99.2). Genes: pdxJ (MPNT_390005, A0A8J2BR41)
  3-amino-2-oxopropyl phosphate + 1-deoxy-D-xylulose 5-phosphate = pyridoxine 5'-phosphate + phosphate + 2 H2O + H(+) [RHEA:15265]
